Glycerol degradation via glycerol kinase pathway in Fistulina hepatica ATCC 64428

Class: Polyol metabolism. Proteins placed by automatic annotation (unreviewed entries).

Other members. Genes: FISHEDRAFT_54182 (A0A0D7A117)
